Oxidative phosphorylation in Aquilegia coerulea

Class: Energy metabolism. Proteins placed by automatic annotation (unreviewed entries).

Member: cytochrome-c oxidase (EC 7.1.1.9). Genes: AQUCO_02300094v1 (A0A2G5DC48)
  4 Fe(II)-[cytochrome c] + O2 + 8 H(+)(in) = 4 Fe(III)-[cytochrome c] + 2 H2O + 4 H(+)(out) [RHEA:11436]
